L-histidine biosynthesis in Acinetobacter boissieri

Class: Amino-acid biosynthesis. Proteins placed by automatic annotation (unreviewed entries).

Sub-pathway: L-histidine from 5-phospho-alpha-D-ribose 1-diphosphate
Step 1 of 9: ATP phosphoribosyltransferase (EC 2.4.2.17). Genes: hisG (SAMN05421733_1104, A0A1G6J3P1)
  1-(5-phospho-beta-D-ribosyl)-ATP + diphosphate = 5-phospho-alpha-D-ribose 1-diphosphate + ATP [RHEA:18473]
Step 3 of 9: phosphoribosyl-AMP cyclohydrolase (EC 3.5.4.19); phosphoribosyl-ATP diphosphatase (EC 3.6.1.31). Genes: hisI (SAMN05421733_101149, A0A1G6GHY3)
  1-(5-phospho-beta-D-ribosyl)-5'-AMP + H2O = 1-(5-phospho-beta-D-ribosyl)-5-[(5-phospho-beta-D-ribosylamino)methylideneamino]imidazole-4-carboxamide [RHEA:20049]
  1-(5-phospho-beta-D-ribosyl)-ATP + H2O = 1-(5-phospho-beta-D-ribosyl)-5'-AMP + diphosphate + H(+) [RHEA:22828]
Step 4 of 9: 1-(5-phosphoribosyl)-5-[(5-phosphoribosylamino)methylideneamino]imidazole-4-carboxamide isomerase (EC 5.3.1.16). Genes: hisA (SAMN05421733_101208, A0A1G6GIB9)
  1-(5-phospho-beta-D-ribosyl)-5-[(5-phospho-beta-D-ribosylamino)methylideneamino]imidazole-4-carboxamide = 5-[(5-phospho-1-deoxy-D-ribulos-1-ylimino)methylamino]-1-(5-phospho-beta-D-ribosyl)imidazole-4-carboxamide [RHEA:15469]
Step 5 of 9: imidazole glycerol-phosphate synthase (EC 4.3.2.10). Genes: hisF (SAMN05421733_101221, A0A1G6GIK6)
  5-[(5-phospho-1-deoxy-D-ribulos-1-ylimino)methylamino]-1-(5-phospho-beta-D-ribosyl)imidazole-4-carboxamide + L-glutamine = D-erythro-1-(imidazol-4-yl)glycerol 3-phosphate + 5-amino-1-(5-phospho-beta-D-ribosyl)imidazole-4-carboxamide + L-glutamate + H(+) [RHEA:24793]
Step 5 of 9: imidazole glycerol-phosphate synthase (EC 4.3.2.10); glutaminase (EC 3.5.1.2). Genes: hisH (SAMN05421733_101206, A0A1G6GII5)
  5-[(5-phospho-1-deoxy-D-ribulos-1-ylimino)methylamino]-1-(5-phospho-beta-D-ribosyl)imidazole-4-carboxamide + L-glutamine = D-erythro-1-(imidazol-4-yl)glycerol 3-phosphate + 5-amino-1-(5-phospho-beta-D-ribosyl)imidazole-4-carboxamide + L-glutamate + H(+) [RHEA:24793]
  L-glutamine + H2O = L-glutamate + NH4(+) [RHEA:15889]
Step 6 of 9: imidazoleglycerol-phosphate dehydratase (EC 4.2.1.19). Genes: hisB (SAMN05421733_101205, A0A1G6GIH6)
  D-erythro-1-(imidazol-4-yl)glycerol 3-phosphate = 3-(imidazol-4-yl)-2-oxopropyl phosphate + H2O [RHEA:11040]
Step 7 of 9: histidinol-phosphate transaminase (EC 2.6.1.9). Genes: hisC (SAMN05421733_1106, A0A1G6J4D8)
  L-histidinol phosphate + 2-oxoglutarate = 3-(imidazol-4-yl)-2-oxopropyl phosphate + L-glutamate [RHEA:23744]
Step 9 of 9: histidinol dehydrogenase (EC 1.1.1.23). Genes: hisD (SAMN05421733_1105, A0A1G6J443)
  L-histidinol + 2 NAD(+) + H2O = L-histidine + 2 NADH + 3 H(+) [RHEA:20641]

Not placed at a step:
Other members. Genes: hisZ (SAMN05421733_10293, A0A1G6GS27)
